# beta-Lactam resistance - Neobacillus cucumis
KEGG pathway ncm01501
Organism: Neobacillus cucumis (Prokaryotes > Bacteria > Bacilli > Neobacillus)
The steps and any description are KEGG's general ones. This genome's genes are matched to them by orthology.
Only part of this genome's gene assignments is listed here.
Class: Human Diseases > Drug resistance: antimicrobial

[Interactions and regulation (reference wiring, genes placed by orthology)]
- beta-Lactam antibiotics inhibits QNK12_16195 [mrcA]/QNK12_19185 [mrcA]/QNK12_21815 [mrcA] and QNK12_05990 [pbp2A]/QNK12_11765 [pbp2A].

[Genes]
- QNK12_16195: PBP1A family penicillin-binding protein [K05366; EC 2.4.99.28, 3.4.16.4]
- QNK12_19185: PBP1A family penicillin-binding protein [K05366; EC 2.4.99.28, 3.4.16.4]
- QNK12_21815: PBP1A family penicillin-binding protein [K05366; EC 2.4.99.28, 3.4.16.4]
- QNK12_05990: penicillin-binding protein 1A [K12555; EC 2.4.99.28, 3.4.16.4]
- QNK12_11765: PBP1A family penicillin-binding protein [K12555; EC 2.4.99.28, 3.4.16.4]
